Organism: Homo sapiens

Predicted complexes listed under this subunit:
- [this subunit], MPG, ELP2, ELP3 [hu.MAP2]
- [this subunit], TMCO4, ELP2, KPTN [hu.MAP3]
- [this subunit], PLEKHN1, ELP2, ELP3 [hu.MAP3]
- [this subunit], PLEKHN1, ELP2, ELP3, KPTN [hu.MAP3]
- [this subunit], PLEKHN1, FAM219B, ELP2, ELP3 [hu.MAP3]
- [this subunit], PLEKHN1, FAM219B, ELP2, ELP3, KPTN [hu.MAP3]
- [this subunit], PLEKHN1, FAM219B, ELP2, KTI12, ELP3 [hu.MAP3]
- PRPSAP2, [this subunit], PRPS1L1, PRPS1, LIPE, IVNS1ABP [hu.MAP3]
- [this subunit], PLEKHN1, FAM219B, ELP2, DPH2, DPH1, ELP3 [hu.MAP3]
- [this subunit], PLEKHN1, FAM219B, ELP2, DPH2, DPH1, ELP3, KPTN [hu.MAP3]
- PRPSAP2, NMT2, [this subunit], PRPS2, PRPS1L1, PRPS1, LIPE, PRPSAP1, TRIM7, IVNS1ABP [hu.MAP3]

Subunit: ELP1